Gluconeogenesis in Streptomyces puniciscabiei

Class: Carbohydrate biosynthesis. Proteins placed by automatic annotation (unreviewed entries).

Member: phosphoenolpyruvate carboxykinase (GTP) (EC 4.1.1.32). Genes: pckG (FB563_1825, A0A542UCR3)
  oxaloacetate + GTP = phosphoenolpyruvate + GDP + CO2 [RHEA:10388]
Member: fructose-bisphosphatase (EC 3.1.3.11). Genes: FB563_1770 (A0A542UCP9)
  beta-D-fructose 1,6-bisphosphate + H2O = beta-D-fructose 6-phosphate + phosphate [RHEA:11064]
Member: glucose-6-phosphate isomerase (EC 5.3.1.9). Genes: pgi (FB563_7519, A0A542T0J3), pgi (FB563_4964, A0A542ULF6)
  alpha-D-glucose 6-phosphate = beta-D-fructose 6-phosphate [RHEA:11816]
Member: triose-phosphate isomerase (EC 5.3.1.1). Genes: tpiA (FB563_4960, A0A542ULA5)
  D-glyceraldehyde 3-phosphate = dihydroxyacetone phosphate [RHEA:18585]
